A KEGG organism pathway
Organism: Citrus x clementina (clementine) (Eukaryotes > Plants > Eudicots > Rue family)
Derived from the reference map by orthology, which does not show that the pathway is active here.

Interactions and regulation (reference wiring, genes placed by orthology):
CICLE_v10024610mg [FLS2] group (CICLE_v10024610mg [FLS2], CICLE_v10030536mg [FLS2], CICLE_v10018646mg [FLS2], CICLE_v10017727mg [FLS2]) binds CICLE_v10001146mg [BAK1] and CICLE_v10004901mg [CNGC] group (CICLE_v10004901mg [CNGC], CICLE_v10007082mg [CNGC], CICLE_v10007168mg [CNGC], CICLE_v10004688mg [CNGC], CICLE_v10006526mg [CNGC], CICLE_v10010159mg [CNGC], CICLE_v10029868mg [CNGC], CICLE_v10027932mg [CNGC], CICLE_v10007576mg [CNGC], CICLE_v10018948mg [CNGC], CICLE_v10011188mg [CNGC], CICLE_v10017476mg [CNGC], CICLE_v10011242mg [CNGC], CICLE_v10011184mg [CNGC], CICLE_v10004452mg [CNGC], CICLE_v10024139mg [CNGC], CICLE_v10006820mg [CNGC], CICLE_v10004564mg [CNGC], CICLE_v10006936mg [CNGC], CICLE_v10004522mg [CNGC], CICLE_v10004573mg [CNGC], CICLE_v10006626mg [CNGC], CICLE_v10007032mg [CNGC], CICLE_v10007160mg [CNGC], CICLE_v10019048mg [CNGC], CICLE_v10027257mg [CNGC], CICLE_v10017632mg [CNGC], CICLE_v10024999mg [CNGC], CICLE_v10004598mg [CNGC], CICLE_v10004563mg [CNGC], CICLE_v10004580mg [CNGC], CICLE_v10031202mg [CNGC], CICLE_v10005311mg [CNGC], CICLE_v10010507mg [CNGC]).
Calcium cation activates CICLE_v10022698mg [CALM] group (CICLE_v10022698mg [CALM], CICLE_v10024475mg [CALM], CICLE_v10012752mg [CALM], CICLE_v10016866mg [CALM], CICLE_v10013029mg [CALM], CICLE_v10013030mg [CALM], CICLE_v10006076mg [CALM], CICLE_v10002523mg [CML], CICLE_v10009385mg [CML], CICLE_v10018267mg [CML], CICLE_v10013012mg [CML], CICLE_v10013229mg [CML], CICLE_v10024019mg [CML], CICLE_v10017706mg [CML], CICLE_v10005743mg [CML], CICLE_v10026510mg [CML], CICLE_v10029360mg [CML], CICLE_v10012776mg [CML], CICLE_v10029994mg [CML], CICLE_v10005529mg [CML], CICLE_v10005842mg [CML], CICLE_v10002706mg [CML], CICLE_v10002693mg [CML], CICLE_v10023347mg [CML], CICLE_v10022955mg [CML], CICLE_v10002732mg [CML], CICLE_v10029136mg [CML], CICLE_v10006151mg [CML], CICLE_v10009740mg [CML], CICLE_v10033905mg [CML], CICLE_v10022753mg [CML], CICLE_v10026635mg [CML], CICLE_v10022299mg [CML], CICLE_v10032937mg [CML], CICLE_v10002774mg [CML]), CICLE_v10007980mg [CPK] group (CICLE_v10007980mg [CPK], CICLE_v10007978mg [CPK], CICLE_v10008020mg [CPK], CICLE_v10010666mg [CPK], CICLE_v10007873mg [CPK], CICLE_v10008325mg [CPK], CICLE_v10007983mg [CPK], CICLE_v10007950mg [CPK], CICLE_v10010555mg [CPK], CICLE_v10010314mg [CPK], CICLE_v10010522mg [CPK], CICLE_v10024502mg [CPK], CICLE_v10000859mg [CPK], CICLE_v10028110mg [CPK], CICLE_v10004707mg [CPK], CICLE_v10010257mg [CPK], CICLE_v10000931mg [CPK], CICLE_v10019724mg [CPK], CICLE_v10010409mg [CPK], CICLE_v100107181m [CPK], CICLE_v10019541mg [CPK], CICLE_v10014873mg [CPK], CICLE_v100083381m [CPK], CICLE_v10011252mg [CPK], CICLE_v10000897mg [CPK], CICLE_v10014823mg [CPK], CICLE_v10014854mg [CPK], CICLE_v10025251mg [CPK], CICLE_v10011471mg [CPK], CICLE_v10010376mg [CPK], CICLE_v10011369mg [CPK], CICLE_v10025418mg [CPK], CICLE_v10014759mg [CPK], CICLE_v10011368mg [CPK], CICLE_v10028073mg [CPK], CICLE_v10019386mg [CPK], CICLE_v10019463mg [CPK]) and CICLE_v10000227mg [RBOH] group (CICLE_v10000227mg [RBOH], CICLE_v10024251mg [RBOH], CICLE_v10030649mg [RBOH], CICLE_v10007394mg [RBOH], CICLE_v10018741mg [RBOH], CICLE_v10027774mg [RBOH]).
Calcium cation indirectly activates CICLE_v10020645mg [MPK4] and CICLE_v10028667mg [MPK3]/CICLE_v10020481mg [MPK6].
CICLE_v10007980mg [CPK] group activates CICLE_v10000227mg [RBOH] group by phosphorylation.
CICLE_v10022698mg [CALM] group activates CICLE_v10004670mg [NOA1].
CICLE_v10020645mg [MPK4] indirectly activates CICLE_v10011386mg [WRKY33]/CICLE_v10000654mg [WRKY33].
CICLE_v10028667mg [MPK3]/CICLE_v10020481mg [MPK6] indirectly activates CICLE_v10024061mg [WRKY29]/CICLE_v10020943mg [WRKY22].
CICLE_v10008771mg [MAP2K1] activates CICLE_v10020645mg [MPK4] by phosphorylation.
CICLE_v10008771mg [MAP2K1] indirectly activates CICLE_v10028667mg [MPK3]/CICLE_v10020481mg [MPK6].
CICLE_v10025845mg [MKK4_5] activates CICLE_v10028667mg [MPK3]/CICLE_v10020481mg [MPK6] by phosphorylation.
CICLE_v100068021m [RIN4] group (CICLE_v100068021m [RIN4], CICLE_v10006483mg [RIN4], CICLE_v10017621mg [RIN4], CICLE_v10006122mg [RIN4], CICLE_v10021726mg [RIN4]) binds CICLE_v10007381mg [RPM1] group (CICLE_v10007381mg [RPM1], CICLE_v10010261mg [RPM1], CICLE_v10010679mg [RPM1], CICLE_v10010746mg [RPM1], CICLE_v10010550mg [RPM1], CICLE_v10010635mg [RPM1], CICLE_v10014223mg [RPM1], CICLE_v10010451mg [RPM1]).
CICLE_v10007381mg [RPM1] group indirectly activates the complex of CICLE_v10030743mg [HSP90B] group (CICLE_v10030743mg [HSP90B], CICLE_v10000296mg [HSP90B], CICLE_v10014316mg [HSP90B], CICLE_v10007633mg [HSP90A], CICLE_v10019095mg [HSP90A], CICLE_v10004456mg [HSP90A]) + CICLE_v10005190mg [SUGT1] + CICLE_v10005807mg [RAR1].
CICLE_v100068021m [RIN4] group activates CICLE_v10027135mg [RPS2] group (CICLE_v10027135mg [RPS2], CICLE_v10007304mg [RPS2], CICLE_v10007294mg [RPS2], CICLE_v10007376mg [RPS2], CICLE_v10018762mg [RPS2]) by dissociation.
CICLE_v10027135mg [RPS2] group indirectly activates the complex of CICLE_v10030743mg [HSP90B] group + CICLE_v10005190mg [SUGT1] + CICLE_v10005807mg [RAR1].

Genes:
CICLE_v10007980mg: hypothetical protein [K13412; EC 2.7.11.1]
CICLE_v10007978mg: hypothetical protein [K13412; EC 2.7.11.1]
CICLE_v10008020mg: hypothetical protein [K13412; EC 2.7.11.1]
CICLE_v10010666mg: hypothetical protein [K13412; EC 2.7.11.1]
CICLE_v10007873mg: hypothetical protein [K13412; EC 2.7.11.1]
CICLE_v10008325mg: hypothetical protein [K13412; EC 2.7.11.1]
CICLE_v10007983mg: hypothetical protein [K13412; EC 2.7.11.1]
CICLE_v10007950mg: hypothetical protein [K13412; EC 2.7.11.1]
CICLE_v10010555mg: hypothetical protein [K13412; EC 2.7.11.1]
CICLE_v10010314mg: hypothetical protein [K13412; EC 2.7.11.1]
CICLE_v10010522mg: hypothetical protein [K13412; EC 2.7.11.1]
CICLE_v10024502mg: hypothetical protein [K13412; EC 2.7.11.1]
CICLE_v10000859mg: hypothetical protein [K13412; EC 2.7.11.1]
CICLE_v10028110mg: hypothetical protein [K13412; EC 2.7.11.1]
CICLE_v10004707mg: hypothetical protein [K13412; EC 2.7.11.1]
CICLE_v10010257mg: hypothetical protein [K13412; EC 2.7.11.1]
CICLE_v10000931mg: hypothetical protein [K13412; EC 2.7.11.1]
CICLE_v10019724mg: hypothetical protein [K13412; EC 2.7.11.1]
CICLE_v10010409mg: hypothetical protein [K13412; EC 2.7.11.1]
CICLE_v100107181m: hypothetical protein [K13412; EC 2.7.11.1]
CICLE_v10019541mg: hypothetical protein [K13412; EC 2.7.11.1]
CICLE_v10014873mg: hypothetical protein [K13412; EC 2.7.11.1]
CICLE_v100083381m: hypothetical protein [K13412; EC 2.7.11.1]
CICLE_v10011252mg: hypothetical protein [K13412; EC 2.7.11.1]
CICLE_v10000897mg: hypothetical protein [K13412; EC 2.7.11.1]
CICLE_v10014823mg: hypothetical protein [K13412; EC 2.7.11.1]
CICLE_v10014854mg: hypothetical protein [K13412; EC 2.7.11.1]
CICLE_v10025251mg: hypothetical protein [K13412; EC 2.7.11.1]
CICLE_v10011471mg: hypothetical protein [K13412; EC 2.7.11.1]
CICLE_v10010376mg: hypothetical protein [K13412; EC 2.7.11.1]
CICLE_v10011369mg: hypothetical protein [K13412; EC 2.7.11.1]
CICLE_v10025418mg: hypothetical protein [K13412; EC 2.7.11.1]
CICLE_v10014759mg: hypothetical protein [K13412; EC 2.7.11.1]
CICLE_v10011368mg: hypothetical protein [K13412; EC 2.7.11.1]
CICLE_v10028073mg: hypothetical protein [K13412; EC 2.7.11.1]
CICLE_v10019386mg: hypothetical protein [K13412; EC 2.7.11.1]
CICLE_v10019463mg: hypothetical protein [K13412; EC 2.7.11.1]
CICLE_v10000227mg: hypothetical protein [K13447; EC 1.6.3.-, 1.11.1.-]
CICLE_v10024251mg: hypothetical protein [K13447; EC 1.6.3.-, 1.11.1.-]
CICLE_v10030649mg: hypothetical protein [K13447; EC 1.6.3.-, 1.11.1.-]
CICLE_v10007394mg: hypothetical protein [K13447; EC 1.6.3.-, 1.11.1.-]
CICLE_v10018741mg: hypothetical protein [K13447; EC 1.6.3.-, 1.11.1.-]
CICLE_v10027774mg: hypothetical protein [K13447; EC 1.6.3.-, 1.11.1.-]
CICLE_v10007594mg: hypothetical protein [K27629]
CICLE_v10004901mg: hypothetical protein [K05391]
CICLE_v10007082mg: hypothetical protein [K05391]
CICLE_v10007168mg: hypothetical protein [K05391]
CICLE_v10004688mg: hypothetical protein [K05391]
CICLE_v10006526mg: hypothetical protein [K05391]
CICLE_v10010159mg: hypothetical protein [K05391]
CICLE_v10029868mg: hypothetical protein [K05391]
CICLE_v10027932mg: hypothetical protein [K05391]
CICLE_v10007576mg: hypothetical protein [K05391]
CICLE_v10018948mg: hypothetical protein [K05391]
CICLE_v10011188mg: hypothetical protein [K05391]
CICLE_v10017476mg: hypothetical protein [K05391]
CICLE_v10011242mg: hypothetical protein [K05391]
CICLE_v10011184mg: hypothetical protein [K05391]
CICLE_v10004452mg: hypothetical protein [K05391]
CICLE_v10024139mg: hypothetical protein [K05391]
CICLE_v10006820mg: hypothetical protein [K05391]
CICLE_v10004564mg: hypothetical protein [K05391]
CICLE_v10006936mg: hypothetical protein [K05391]
CICLE_v10004522mg: hypothetical protein [K05391]
CICLE_v10004573mg: hypothetical protein [K05391]
CICLE_v10006626mg: hypothetical protein [K05391]
CICLE_v10007032mg: hypothetical protein [K05391]
CICLE_v10007160mg: hypothetical protein [K05391]
CICLE_v10019048mg: hypothetical protein [K05391]
CICLE_v10027257mg: hypothetical protein [K05391]
CICLE_v10017632mg: hypothetical protein [K05391]
CICLE_v10024999mg: hypothetical protein [K05391]
CICLE_v10004598mg: hypothetical protein [K05391]
CICLE_v10004563mg: hypothetical protein [K05391]
CICLE_v10004580mg: hypothetical protein [K05391]
CICLE_v10031202mg: hypothetical protein [K05391]
CICLE_v10005311mg: hypothetical protein [K05391]
CICLE_v10010507mg: hypothetical protein [K05391]
CICLE_v10022698mg: hypothetical protein [K02183]
CICLE_v10024475mg: hypothetical protein [K02183]
CICLE_v10012752mg: hypothetical protein [K02183]
CICLE_v10016866mg: hypothetical protein [K02183]
CICLE_v10013029mg: hypothetical protein [K02183]
CICLE_v10013030mg: hypothetical protein [K02183]
CICLE_v10006076mg: hypothetical protein [K02183]
CICLE_v10002523mg: hypothetical protein [K13448]
CICLE_v10009385mg: hypothetical protein [K13448]
CICLE_v10018267mg: hypothetical protein [K13448]
CICLE_v10013012mg: hypothetical protein [K13448]
CICLE_v10013229mg: hypothetical protein [K13448]
CICLE_v10024019mg: hypothetical protein [K13448]
CICLE_v10017706mg: hypothetical protein [K13448]
CICLE_v10005743mg: hypothetical protein [K13448]
CICLE_v10026510mg: hypothetical protein [K13448]
CICLE_v10029360mg: hypothetical protein [K13448]
CICLE_v10012776mg: hypothetical protein [K13448]
CICLE_v10029994mg: hypothetical protein [K13448]
CICLE_v10005529mg: hypothetical protein [K13448]
CICLE_v10005842mg: hypothetical protein [K13448]
CICLE_v10002706mg: hypothetical protein [K13448]
CICLE_v10002693mg: hypothetical protein [K13448]
CICLE_v10023347mg: hypothetical protein [K13448]
CICLE_v10022955mg: hypothetical protein [K13448]
CICLE_v10002732mg: hypothetical protein [K13448]
CICLE_v10029136mg: hypothetical protein [K13448]
CICLE_v10006151mg: hypothetical protein [K13448]
CICLE_v10009740mg: hypothetical protein [K13448]
CICLE_v10033905mg: hypothetical protein [K13448]
CICLE_v10022753mg: hypothetical protein [K13448]
CICLE_v10026635mg: hypothetical protein [K13448]
CICLE_v10022299mg: hypothetical protein [K13448]
CICLE_v10032937mg: hypothetical protein [K13448]
CICLE_v10002774mg: hypothetical protein [K13448]
CICLE_v10004670mg: hypothetical protein [K13427]
CICLE_v10020645mg: hypothetical protein [K20600; EC 2.7.11.24]
CICLE_v10024610mg: hypothetical protein [K13420; EC 2.7.11.1]
CICLE_v10030536mg: hypothetical protein [K13420; EC 2.7.11.1]
CICLE_v10018646mg: hypothetical protein [K13420; EC 2.7.11.1]
CICLE_v10017727mg: hypothetical protein [K13420; EC 2.7.11.1]
CICLE_v10001146mg: hypothetical protein [K13416; EC 2.7.10.1, 2.7.11.1]
CICLE_v10019924mg: hypothetical protein [K02358]
CICLE_v10020118mg: hypothetical protein [K02358]
CICLE_v10008771mg: hypothetical protein [K04368; EC 2.7.12.2]
CICLE_v10025845mg: hypothetical protein [K13413; EC 2.7.12.2]
CICLE_v10028667mg: hypothetical protein [K20536; EC 2.7.11.24]
CICLE_v10020481mg: hypothetical protein [K14512; EC 2.7.11.24]
CICLE_v10011386mg: hypothetical protein [K13424]
CICLE_v10000654mg: hypothetical protein [K13424]
CICLE_v10020943mg: hypothetical protein [K13425]
CICLE_v10024061mg: hypothetical protein [K13426]
CICLE_v10027554mg: hypothetical protein [K00864; EC 2.7.1.30]
CICLE_v10025756mg: hypothetical protein [K00864; EC 2.7.1.30]
CICLE_v10020202mg: hypothetical protein [K00864; EC 2.7.1.30]
CICLE_v10024258mg: hypothetical protein [K00864; EC 2.7.1.30]
CICLE_v10025360mg: hypothetical protein [K00864; EC 2.7.1.30]
CICLE_v10030029mg: hypothetical protein [K13449]
CICLE_v10029459mg: hypothetical protein [K13449]
CICLE_v10029950mg: hypothetical protein [K13449]
CICLE_v10030295mg: hypothetical protein [K13449]
CICLE_v10030273mg: hypothetical protein [K13449]
CICLE_v10029422mg: hypothetical protein [K13449]
CICLE_v10026661mg: hypothetical protein [K13449]
CICLE_v10030300mg: hypothetical protein [K13449]
CICLE_v10029873mg: hypothetical protein [K13449]
CICLE_v10029431mg: hypothetical protein [K13449]
CICLE_v10016995mg: hypothetical protein [K13433]
CICLE_v10002183mg: hypothetical protein [K13434]
CICLE_v10020458mg: hypothetical protein [K13436; EC 2.7.11.1]
CICLE_v10020776mg: hypothetical protein [K13436; EC 2.7.11.1]
CICLE_v10033762mg: hypothetical protein [K13436; EC 2.7.11.1]
CICLE_v10005284mg: hypothetical protein [K13436; EC 2.7.11.1]
CICLE_v100068021m: hypothetical protein [K13456]
CICLE_v10006483mg: hypothetical protein [K13456]
CICLE_v10017621mg: hypothetical protein [K13456]
CICLE_v10006122mg: hypothetical protein [K13456]
CICLE_v10021726mg: hypothetical protein [K13456]
CICLE_v10007381mg: hypothetical protein [K13457]
CICLE_v10010261mg: hypothetical protein [K13457]
CICLE_v10010679mg: hypothetical protein [K13457]
CICLE_v10010746mg: hypothetical protein [K13457]
CICLE_v10010550mg: hypothetical protein [K13457]
CICLE_v10010635mg: hypothetical protein [K13457]
CICLE_v10014223mg: hypothetical protein [K13457]
CICLE_v10010451mg: hypothetical protein [K13457]
CICLE_v10005807mg: hypothetical protein [K13458]
CICLE_v10005190mg: hypothetical protein [K12795]
CICLE_v10030743mg: hypothetical protein [K09487]
CICLE_v10000296mg: hypothetical protein [K09487]
CICLE_v10014316mg: hypothetical protein [K09487]
CICLE_v10007633mg: hypothetical protein [K04079]
CICLE_v10019095mg: hypothetical protein [K04079]
CICLE_v10004456mg: hypothetical protein [K04079]
CICLE_v10027135mg: hypothetical protein [K13459]
CICLE_v10007304mg: hypothetical protein [K13459]
CICLE_v10007294mg: hypothetical protein [K13459]
CICLE_v10007376mg: hypothetical protein [K13459]
CICLE_v10018762mg: hypothetical protein [K13459]
CICLE_v10015334mg: hypothetical protein [K13430; EC 2.7.11.1]
CICLE_v10031492mg: hypothetical protein [K13430; EC 2.7.11.1]
CICLE_v10000629mg: hypothetical protein [K18875]
CICLE_v10019035mg: hypothetical protein [K18875]
CICLE_v10000326mg: hypothetical protein [K18875]
CICLE_v10001029mg: hypothetical protein [K18875]
CICLE_v10001559mg: hypothetical protein [K01373; EC 3.4.22.41]
CICLE_v10028670mg: hypothetical protein [K01373; EC 3.4.22.41]
CICLE_v10031865mg: hypothetical protein [K01373; EC 3.4.22.41]
CICLE_v10003348mg: hypothetical protein [K15397; EC 2.3.1.199]
CICLE_v10006481mg: hypothetical protein [K15397; EC 2.3.1.199]
CICLE_v10007953mg: hypothetical protein [K15397; EC 2.3.1.199]
CICLE_v10013522mg: hypothetical protein [K15397; EC 2.3.1.199]
CICLE_v10011503mg: hypothetical protein [K15397; EC 2.3.1.199]
CICLE_v10000889mg: hypothetical protein [K15397; EC 2.3.1.199]
CICLE_v10008053mg: hypothetical protein [K15397; EC 2.3.1.199]
CICLE_v10003754mg: hypothetical protein [K15397; EC 2.3.1.199]
CICLE_v10031329mg: hypothetical protein [K15397; EC 2.3.1.199]
CICLE_v10004736mg: hypothetical protein [K15397; EC 2.3.1.199]
CICLE_v10008045mg: hypothetical protein [K15397; EC 2.3.1.199]
CICLE_v10007916mg: hypothetical protein [K15397; EC 2.3.1.199]
CICLE_v10028243mg: hypothetical protein [K15397; EC 2.3.1.199]
CICLE_v10019672mg: hypothetical protein [K15397; EC 2.3.1.199]
CICLE_v10004792mg: hypothetical protein [K15397; EC 2.3.1.199]
CICLE_v10006419mg: hypothetical protein [K15397; EC 2.3.1.199]
CICLE_v10004738mg: hypothetical protein [K15397; EC 2.3.1.199]
CICLE_v10028377mg: hypothetical protein [K15397; EC 2.3.1.199]
CICLE_v10031467mg: hypothetical protein [K15397; EC 2.3.1.199]
CICLE_v10015049mg: hypothetical protein [K18834]
CICLE_v10007904mg: hypothetical protein [K18835]
CICLE_v10027645mg: hypothetical protein [K13466]
CICLE_v10017769mg: hypothetical protein [K13466]
CICLE_v10007014mg: hypothetical protein [K13466]
CICLE_v10018017mg: hypothetical protein [K13429]
CICLE_v10017678mg: hypothetical protein [K13429]

Name of this pathway: Plant-pathogen interaction - Citrus x clementina (clementine)
KEGG pathway cic04626
Class: Organismal Systems > Environmental adaptation

Plants lack animal-like adaptive immunity mechanisms, and therefore have evolved a specific system with multiple layers against invading pathogens. The primary response includes the perception of pathogens by cell-surface pattern-recognition receptors (PRRs) and is referred to as PAMP-triggered immunity (PTI). Activation of FLS2 and EFR triggers MAPK signaling pathway that activates defense genes for antimictobial compounds. The increase in the cytosolic Ca2+ concentration is also a regulator for production of reactive oxygen species and localized programmed cell death/hypersensitive response. The secondary response is called effector-triggered immunity (ETI). Pathogens can acquire the ability to suppress PTI by directly injecting effector proteins into the plant cell through secretion systems. In addition, pathogens can manipulate plant hormone signaling pathways to evade host immune responses using coronatine toxin. Some plants possess specific intracellular surveillance proteins (R proteins) to monitor the presence of pathogen virulence proteins. This ETI occurs with localized programmed cell death to arrest pathogen growth, resulting in cultivar-specific disease resistance.
